NAD(+) biosynthesis in Sediminibacterium ginsengisoli

Class: Cofactor biosynthesis. Proteins placed by automatic annotation (unreviewed entries).

Sub-pathway: iminoaspartate from L-aspartate (oxidase route)
Step 1 of 1: L-aspartate oxidase (EC 1.4.3.16). Genes: SAMN04488132_10329 (A0A1T4LW91)
  L-aspartate + O2 = iminosuccinate + H2O2 [RHEA:25876]

Sub-pathway: quinolinate from L-kynurenine
Step 2 of 3: kynureninase (EC 3.7.1.3). Genes: kynU (SAMN04488132_102478, A0A1T4LFU6)
  L-kynurenine + H2O = anthranilate + L-alanine + H(+) [RHEA:16813]
  3-hydroxy-L-kynurenine + H2O = 3-hydroxyanthranilate + L-alanine + H(+) [RHEA:25143]

Sub-pathway: quinolinate from iminoaspartate
Step 1 of 1: quinolinate synthase (EC 2.5.1.72). Genes: nadA (SAMN04488132_103360, A0A1T4MFF9)
  iminosuccinate + dihydroxyacetone phosphate = quinolinate + phosphate + 2 H2O + H(+) [RHEA:25888]

Sub-pathway: nicotinate D-ribonucleotide from quinolinate
Step 1 of 1: nicotinate-nucleotide diphosphorylase (carboxylating) (EC 2.4.2.19). Genes: SAMN04488132_101251 (A0A1T4JWF4)
  nicotinate beta-D-ribonucleotide + CO2 + diphosphate = quinolinate + 5-phospho-alpha-D-ribose 1-diphosphate + 2 H(+) [RHEA:12733]

Sub-pathway: deamido-NAD(+) from nicotinate D-ribonucleotide
Step 1 of 1: nicotinate-nucleotide adenylyltransferase (EC 2.7.7.18). Genes: nadD (SAMN04488132_103342, A0A1T4ME87)
  nicotinate beta-D-ribonucleotide + ATP + H(+) = deamido-NAD(+) + diphosphate [RHEA:22860]

Sub-pathway: NAD(+) from deamido-NAD(+) (L-Gln route)
Step 1 of 1: NAD(+) synthase (glutamine-hydrolyzing) (EC 6.3.5.1). Genes: nadE (SAMN04488132_104271, A0A1T4NHU9)
  deamido-NAD(+) + L-glutamine + ATP + H2O = L-glutamate + AMP + diphosphate + NAD(+) + H(+) [RHEA:24384]
